Organism: Brucepastera parasyntrophica RmG11, genome GCF_022376835.1 (Spirochaetota); 6 of 16 orthologous groups of one pathway present.

- GltA, Citrate synthase (COG0372; EC 2.3.3.16): K7I13_RS13360 (WP_255946473.1, 453 aa)
  oxaloacetate + acetyl-CoA + H2O = citrate + CoA + H(+)
- AcnA, Aconitase A (COG1048; EC 4.2.1.3): K7I13_RS02185 (WP_255947617.1, 651 aa)
  citrate = D-threo-isocitrate
- Icd, Isocitrate dehydrogenase (COG0538; EC 1.1.1.42): K7I13_RS13385 (WP_255946484.1, 398 aa)
  D-threo-isocitrate + NADP(+) = 2-oxoglutarate + CO2 + NADPH
- LeuB, Isocitrate dehydrogenase (COG0473; EC 1.1.1.42): K7I13_RS14730 (WP_255946852.1, 362 aa)
  D-threo-isocitrate + NADP(+) = 2-oxoglutarate + CO2 + NADPH
- TtdA, Fumarate hydratase class I, N-terminal domain (COG1951; EC 4.2.1.2): K7I13_RS14955 (WP_255946900.1, 538 aa)
  (S)-malate = fumarate + H2O
- FumA, Fumarate hydratase class I, C-terminal domain (COG1838; EC 4.2.1.2): K7I13_RS14955 (WP_255946900.1, 538 aa)
  (S)-malate = fumarate + H2O
Not found in this genome: AcnB (COG1049), IcdM (COG2838), SucA (COG0567), SucD (COG0074), SucC (COG0045), SdhA (COG1053), SdhB/FrdB (COG0479), FumC (COG0114), Mdh (COG0039), AllD (COG2055)

Pathway or system: TCA cycle.
